Organism: Latilactobacillus sakei subsp. sakei 23K. Proteins placed by automatic annotation (unreviewed entries).

Sub-pathway: L-tryptophan from chorismate
Step 3 of 5: phosphoribosylanthranilate isomerase (EC 5.3.1.24). Genes: trpF (LCA_0255, Q38Z22)
  N-(5-phospho-beta-D-ribosyl)anthranilate = 1-(2-carboxyphenylamino)-1-deoxy-D-ribulose 5-phosphate [RHEA:21540]

Pathway: L-tryptophan biosynthesis (amino-acid biosynthesis) in Latilactobacillus sakei subsp. sakei 23K.
